L-homocysteine biosynthesis in Acinetobacter stercoris

Class: Amino-acid biosynthesis. Proteins placed by automatic annotation (unreviewed entries).

Sub-pathway: L-homocysteine from S-adenosyl-L-homocysteine
Step 1 of 1: adenosylhomocysteinase (EC 3.13.2.1). Genes: ahcY (KPC_3569, A0A2U3N3Z2)
  S-adenosyl-L-homocysteine + H2O = L-homocysteine + adenosine [RHEA:21708]
